Organism: Zea mays
Source: MapMan bin assignment (PLAZA 5.0)

Genes assigned to this bin (1):
- LOC542086 (brick 1)

MapMan bin: Cytoskeleton organisation > microfilament network > actin polymerisation > SCAR/WAVE ARP2/3-activating complex > component BRK1
Identifier: 20.2.2.2.3
Parent bin: Cytoskeleton organisation > microfilament network > actin polymerisation > SCAR/WAVE ARP2/3-activating complex
